Tricarboxylic acid cycle in Weeksella virosa DSM 16922

Class: Carbohydrate metabolism. Proteins placed by automatic annotation (unreviewed entries).

Sub-pathway: (S)-malate from fumarate
Step 1 of 1: fumarate hydratase (EC 4.2.1.2). Genes: fumC (Weevi_1868, F0P0X2)
  (S)-malate = fumarate + H2O [RHEA:12460]

Sub-pathway: oxaloacetate from (S)-malate (quinone route)
Step 1 of 1: malate dehydrogenase (quinone) (EC 1.1.5.4). Genes: mqo (Weevi_0563, F0NZM3)
  (S)-malate + a quinone = a quinol + oxaloacetate [RHEA:46012]

Sub-pathway: isocitrate from oxaloacetate
Step 1 of 2: citrate synthase (unknown stereospecificity) (EC 2.3.3.16); citrate (Si)-synthase (EC 2.3.3.1). Genes: Weevi_1514 (F0NYT3)
  oxaloacetate + acetyl-CoA + H2O = citrate + CoA + H(+) [RHEA:16845]
Step 2 of 2: aconitate hydratase (EC 4.2.1.3). Genes: Weevi_1255 (F0NXG9), Weevi_0380 (F0NYH9)
  citrate = D-threo-isocitrate [RHEA:10336]

Sub-pathway: succinate from succinyl-CoA (ligase route)
Step 1 of 1: succinate--CoA ligase (ADP-forming) (EC 6.2.1.5); succinate--CoA ligase (GDP-forming) (EC 6.2.1.4). Genes: sucD (Weevi_0496, F0NZ86), sucC (Weevi_0675, F0P043)
  succinate + ATP + CoA = succinyl-CoA + ADP + phosphate [RHEA:17661]
  GTP + succinate + CoA = succinyl-CoA + GDP + phosphate [RHEA:22120]
